S-adenosyl-L-methionine biosynthesis in Gracilibacillus kekensis

Class: Amino-acid biosynthesis. Proteins placed by automatic annotation (unreviewed entries).

Sub-pathway: S-adenosyl-L-methionine from L-methionine
Step 1 of 1: methionine adenosyltransferase (EC 2.5.1.6). Genes: metK (SAMN05216179_1254, A0A1M7MKC3)
  L-methionine + ATP + H2O = S-adenosyl-L-methionine + phosphate + diphosphate [RHEA:21080]
